A KEGG organism pathway
Organism: Rugositalea oryzae (Prokaryotes > Bacteria > Alphaproteobacteria > Rugositalea)
Projected from a reference pathway through KEGG orthologs, so not all of it need apply to this organism.

Reactions
* L-Tyrosine <=> 3-(4-Hydroxyphenyl)pyruvate. L-Tyrosine + 2-Oxoglutarate <=> 3-(4-Hydroxyphenyl)pyruvate + L-Glutamate (R00734, EC 2.6.1.1, 2.6.1.9). Catalysed by aspartate aminotransferase: RHPLAN_16950; histidinol-phosphate aminotransferase: RHPLAN_12190.
* Prephenate => 3-(4-Hydroxyphenyl)pyruvate. Prephenate + NAD+ <=> 3-(4-Hydroxyphenyl)pyruvate + CO2 + NADH + H+ (R01728, EC 1.3.1.12). Catalysed by cyclohexadieny/prephenate dehydrogenase: RHPLAN_12180.

The pathway described above: Novobiocin biosynthesis - Rugositalea oryzae
KEGG pathway rhz00401
Class: Metabolism > Biosynthesis of other secondary metabolites
